Hypericibacter-adhaerens (paromita98/RECONSTRUCTION-OF-GENOME-SCALE-METABOLIC-MODEL): pyrimidine deoxyribonucleotides de novo biosynthesis II
Organism: Hypericibacter adhaerens
29 reactions and 3 genes.

reaction | equation | compartment | EC | gene rule | PMID
NAD+ phosphohydrolase | H2O + NAD → 2 H+ + AMP + Nicotinamide ribonucleotide | cytosol | 3.6.1.9, 3.6.1.19 | NZ_CP042582_1_4127398_4126841 or NZ_CP042582_1_5857765_5857316 | -
ATP:2'-deoxy-5-hydroxymethylcytidine-5'-diphosphate phosphotransferase | ATP + 2'-Deoxy-5-hydroxymethylcytidine-5'-diphosphate ⇌ ADP + 2'-Deoxy-5-hydroxymethylcytidine-5'-triphosphate | cytosol | 2.7.4.6 | NZ_CP042582_1_3481555_3481136 | -
ATP:UDP phosphotransferase | ATP + UDP ⇌ ADP + UTP | cytosol | 2.7.4.6 | NZ_CP042582_1_3481555_3481136 | -
Uridine triphosphate pyrophosphohydrolase | H2O + UTP → PPi + 2 H+ + UMP | cytosol | 3.6.1.9, 3.6.1.19 | NZ_CP042582_1_4127398_4126841 or NZ_CP042582_1_5857765_5857316 | -
FAD nucleotidohydrolase | H2O + FAD → 2 H+ + AMP + FMN | cytosol | 3.6.1.9, 3.6.1.19 | NZ_CP042582_1_4127398_4126841 or NZ_CP042582_1_5857765_5857316 | -
UDP-glucose glucophosphohydrolase | H2O + UDP-glucose → 2 H+ + UMP + Glucose-1-phosphate | cytosol | 3.6.1.9, 3.6.1.19 | NZ_CP042582_1_4127398_4126841 or NZ_CP042582_1_5857765_5857316 | -
ATP:GDP phosphotransferase | ATP + GDP ⇌ ADP + GTP | cytosol | 2.7.4.6 | NZ_CP042582_1_3481555_3481136 | -
ATP:nucleoside-diphosphate phosphotransferase | ATP + NDP ⇌ ADP + NTP | cytosol | 2.7.4.6 | NZ_CP042582_1_3481555_3481136 | -
GTP diphosphohydrolase (diphosphate-forming) | H2O + GTP → PPi + 2 H+ + GMP | cytosol | 3.6.1.9, 3.6.1.19 | NZ_CP042582_1_4127398_4126841 or NZ_CP042582_1_5857765_5857316 | -
3'-phosphoadenylyl-sulfate sulfohydrolase | H2O + 3-phosphoadenylylsulfate → 2 H+ + Adenosine 3-5-bisphosphate + Sulfate | cytosol | 3.6.1.9, 3.6.1.19 | NZ_CP042582_1_4127398_4126841 or NZ_CP042582_1_5857765_5857316 | -
ATP:CDP phosphotransferase | ATP + CDP ⇌ ADP + CTP | cytosol | 2.7.4.6 | NZ_CP042582_1_3481555_3481136 | -
ATP:IDP phosphotransferase | ATP + IDP ⇌ ADP + ITP | cytosol | 2.7.4.6 | NZ_CP042582_1_3481555_3481136 | -
Inosine 5'-triphosphate pyrophosphohydrolase | H2O + ITP → PPi + 2 H+ + IMP | cytosol | 3.6.1.9, 3.6.1.19 | NZ_CP042582_1_4127398_4126841 or NZ_CP042582_1_5857765_5857316 | -
ATP:dADP phosphotransferase | ATP + dADP ⇌ ADP + dATP | cytosol | 2.7.4.6 | NZ_CP042582_1_3481555_3481136 | -
ATP:dGDP phosphotransferase | ATP + dGDP ⇌ ADP + dGTP | cytosol | 2.7.4.6 | NZ_CP042582_1_3481555_3481136 | -
2'-Deoxyguanosine 5'-triphosphate diphosphohydrolase | H2O + dGTP → PPi + 2 H+ + dGMP | cytosol | 3.6.1.9, 3.6.1.19 | NZ_CP042582_1_4127398_4126841 or NZ_CP042582_1_5857765_5857316 | -
ATP:dTMP phosphotransferase | H+ + ATP + dTMP ⇌ ADP + dTDP | cytosol | 2.7.4.12, 2.7.4.13, 2.7.4.9 | - | -
ATP:dTDP phosphotransferase | ATP + dTDP ⇌ ADP + TTP | cytosol | 2.7.4.6 | NZ_CP042582_1_3481555_3481136 | -
ATP:dCDP phosphotransferase | ATP + dCDP ⇌ ADP + dCTP | cytosol | 2.7.4.6 | NZ_CP042582_1_3481555_3481136 | -
XTP pyrophosphohydrolase | H2O + XTP → PPi + 2 H+ + XMP | cytosol | 3.6.1.9, 3.6.1.19 | NZ_CP042582_1_4127398_4126841 or NZ_CP042582_1_5857765_5857316 | -
Deamino-NAD+ nucleotidohydrolase | H2O + Deamido-NAD → 2 H+ + AMP + Nicotinate ribonucleotide | cytosol | 3.6.1.9, 3.6.1.19 | NZ_CP042582_1_4127398_4126841 or NZ_CP042582_1_5857765_5857316 | -
Dephospho-CoA nucleotidohydrolase | H2O + Dephospho-CoA → 2 H+ + AMP + Phosphopantetheine | cytosol | 3.6.1.9, 3.6.1.19 | NZ_CP042582_1_4127398_4126841 or NZ_CP042582_1_5857765_5857316 | -
ATP:dIDP phosphotransferase | ATP + dIDP ⇌ ADP + dITP | cytosol | 2.7.4.6 | NZ_CP042582_1_3481555_3481136 | -
2'-Deoxyinosine-5'-triphosphate pyrophosphohydrolase | H2O + dITP → PPi + 2 H+ + dIMP | cytosol | 3.6.1.9, 3.6.1.19 | NZ_CP042582_1_4127398_4126841 or NZ_CP042582_1_5857765_5857316 | -
Dinucleotide nucleotidohydrolase | H2O + Dinucleotide → 2 Mononucleotide | cytosol | 3.6.1.9, 3.6.1.19 | NZ_CP042582_1_4127398_4126841 or NZ_CP042582_1_5857765_5857316 | -
inosine triphosphate pyrophosphatase | H2O + 6-Thioinosine-5'-triphosphate → PPi + H+ + 6-Thioinosine 5'-monophosphate | cytosol | 3.6.1.9, 3.6.1.19 | NZ_CP042582_1_4127398_4126841 or NZ_CP042582_1_5857765_5857316 | -
ATP:dUMP phosphotransferase | H+ + ATP + dUMP ⇌ ADP + dUDP | cytosol | 2.7.4.12, 2.7.4.13, 2.7.4.9 | - | -
ATP:dUDP phosphotransferase | ATP + dUDP ⇌ ADP + dUTP | cytosol | 2.7.4.6 | NZ_CP042582_1_3481555_3481136 | -
dUTP nucleotidohydrolase | H2O + dUTP → PPi + 2 H+ + dUMP | cytosol | 3.6.1.9, 3.6.1.19 | NZ_CP042582_1_4127398_4126841 or NZ_CP042582_1_5857765_5857316 | -